UDP-alpha-D-glucuronate biosynthesis in Flavobacterium fontis

Class: Nucleotide-sugar biosynthesis. Proteins placed by automatic annotation (unreviewed entries).

Sub-pathway: UDP-alpha-D-glucuronate from UDP-alpha-D-glucose
Step 1 of 1: UDP-glucose 6-dehydrogenase (EC 1.1.1.22). Genes: SAMN05444377_10212 (A0A1M4XD45)
  UDP-alpha-D-glucose + 2 NAD(+) + H2O = UDP-alpha-D-glucuronate + 2 NADH + 3 H(+) [RHEA:23596]
